A KEGG organism pathway
Organism: Halosimplex rubrum (Prokaryotes > Archaea > Methanobacteriota > Halosimplex)
Derived from the reference map by orthology, which does not show that the pathway is active here.

[Reactions]
* L-Methionine => S-Adenosyl-L-methionine. Orthophosphate + Diphosphate + S-Adenosyl-L-methionine <=> ATP + L-Methionine + H2O (R00177, EC 2.5.1.6). Catalysed by S-adenosylmethionine synthetase: HZS55_17495.
* cis-beta-D-Glucosyl-2-hydroxycinnamate => cis-2-Hydroxycinnamate. cis-beta-D-Glucosyl-2-hydroxycinnamate + H2O <=> cis-2-Hydroxycinnamate + D-Glucose (R04998, EC 3.2.1.21). Catalysed by beta-glucosidase: HZS55_06660, HZS55_13380, HZS55_21590.
* 3-Dehydroshikimate => 3,5-Dehydroshikimate. 3-Dehydroshikimate + NADP+ <=> 3,5-Dehydroshikimate + NADPH + H+ (R12885, EC 1.1.1.25). Catalysed by shikimate dehydrogenase: HZS55_00915.

This pathway is Biosynthesis of various plant secondary metabolites - Halosimplex rubrum.
KEGG pathway hrr00999
Class: Metabolism > Biosynthesis of other secondary metabolites
